Organism: Desulfurella acetivorans A63, genome GCA_000517565.1 (Campylobacterota); 11 of 11 orthologous groups of one pathway present.

- MurA, UDP-N-acetylglucosamine enolpyruvyl transferase (COG0766; EC 2.5.1.7): DESACE_00420 (AHF96490.1, 416 aa)
  phosphoenolpyruvate + UDP-N-acetyl-alpha-D-glucosamine = UDP-N-acetyl-3-O-(1-carboxyvinyl)-alpha-D-glucosamine + phosphate
- MurB, UDP-N-acetylmuramate dehydrogenase (COG0812; 1.3.1.98): DESACE_03240 (AHF97820.1, 269 aa)
  UDP-N-acetyl-alpha-D-muramate + NADP(+) = UDP-N-acetyl-3-O-(1-carboxyvinyl)-alpha-D-glucosamine + NADPH + H(+)
- MurC, UDP-N-acetylmuramate-alanine ligase (COG0773; EC 6.3.2.8): DESACE_03245 (AHF96877.1, 438 aa)
  UDP-N-acetyl-alpha-D-muramate + L-alanine + ATP = UDP-N-acetyl-alpha-D-muramoyl-L-alanine + ADP + phosphate + H(+)
- MurD, UDP-N-acetylmuramoylalanine-D-glutamate ligase (COG0771; EC 6.3.2.9): DESACE_02995 (AHF96850.1, 436 aa)
  UDP-N-acetyl-alpha-D-muramoyl-L-alanine + D-glutamate + ATP = UDP-N-acetyl-alpha-D-muramoyl-L-alanyl-D-glutamate + ADP + phosphate + H(+)
- MurE, UDP-N-acetylmuramyl tripeptide synthase (COG0769; EC 6.3.2.13): DESACE_03010 (AHF96852.1, 470 aa), DESACE_05255 (AHF97960.1, 454 aa)
  UDP-N-acetyl-alpha-D-muramoyl-L-alanyl-D-glutamate + meso-2,6-diaminopimelate + ATP = UDP-N-acetyl-alpha-D-muramoyl-L-alanyl-gamma-D-glutamyl-meso-2,6-diaminopimelate + ADP + phosphate + H(+)
- MurF, UDP-N-acetylmuramyl pentapeptide synthase (COG0770; EC 6.3.2.10): DESACE_03005 (AHF97799.1, 440 aa)
  UDP-N-acetyl-alpha-D-muramoyl-L-alanyl-gamma-D-glutamyl-L-lysine + D-alanyl-D-alanine + ATP = UDP-N-acetyl-alpha-D-muramoyl-L-alanyl-gamma-D-glutamyl-L-lysyl-D-alanyl-D-alanine + ADP + phosphate + H(+)
- Rfe, UDP-N-acetylmuramyl pentapeptide phosphotransferase/UDP-N-acetylglucosamine-1-phosphate transferase (COG0472; EC 2.7.8.13): DESACE_03000 (AHF96851.1, 363 aa)
  UDP-N-acetyl-alpha-D-muramoyl-L-alanyl-gamma-D-glutamyl-L-lysyl-D-alanyl-D-alanine + di-trans,octa-cis-undecaprenyl phosphate = Mur2Ac(oyl-L-Ala-gamma-D-Glu-L-Lys-D-Ala-D-Ala)-di-trans,octa-cis-undecaprenyl diphosphate + UMP
- MurG, UDP-N-acetylglucosamine:LPS N-acetylglucosamine transferase (COG0707; EC 2.4.1.227): DESACE_03810 (AHF97859.1, 361 aa)
  Mur2Ac(oyl-L-Ala-gamma-D-Glu-L-Lys-D-Ala-D-Ala)-di-trans,octa-cis-undecaprenyl diphosphate + UDP-N-acetyl-alpha-D-glucosamine = beta-D-GlcNAc-(1->4)-Mur2Ac(oyl-L-Ala-gamma-D-Glu-L-Lys-D-Ala-D-Ala)-di-trans,octa-cis-undecaprenyl diphosphate + UDP + H(+)
- MurI, Glutamate racemase (COG0796; EC 5.1.1.3): DESACE_02980 (AHF96848.1, 247 aa)
  L-glutamate = D-glutamate
- DdlA, D-alanine-D-alanine ligase (COG1181; EC 6.3.2.4): DESACE_03235 (AHF96876.1, 298 aa)
  2 D-alanine + ATP = D-alanyl-D-alanine + ADP + phosphate + H(+)
- Alr, Alanine racemase (COG0787; EC 5.1.1.1): DESACE_02045 (AHF96728.1, 370 aa)
  L-alanine = D-alanine

Pathway or system: Mureine biosynthesis.
